EMBL GEMs Streptomyces hokutonensis R1 NS 10: Pyruvate metabolism
Organism: Streptomyces hokutonensis R1 NS 10
15 reactions and 23 genes.
The model file names no subsystems; reactions are grouped by the subsystem or pathway that their identifiers have in BiGG, VMH, KEGG or MetaCyc, so a group may be only a fragment of its pathway.

1. Acetate kinase (ACKr), EC 2.7.2.15
   Acetate + ATP <-> Acetyl phosphate + ADP  (cytosol)
   Genes: WP_019073128.1

2. Phosphotransacetylase (PTAr), EC 2.3.1.8
   Acetyl-CoA + Phosphate <-> Acetyl phosphate + CoA  (cytosol)
   Genes: WP_019073127.1

3. Acetyl-CoA synthetase (ACS), EC 6.2.1.1
   Acetate + ATP + CoA -> Acetyl-CoA + AMP + Diphosphate  (cytosol)
   Genes: WP_019066498.1 or WP_019070288.1 or WP_019070817.1

4. Acetaldehyde dehydrogenase (acetylating) (ACALD), EC 1.2.1.10
   Acetaldehyde + CoA + NAD+ <-> Acetyl-CoA + H+ + NADH  (cytosol)
   Genes: WP_019068102.1 or WP_019070180.1

5. Aldose reductase (acetol) (ALR3)
   Acetol + H+ + NADPH -> (S)-Propane-1,2-diol + NADP+  (cytosol)

6. D-Lactaldehyde NAD+ oxidoreductase (glutathione-formylating) (LALDO)
   Reduced glutathione + D-Lactaldehyde + NAD+ <-> H+ + (R)-S-Lactoylglutathione + NADH  (cytosol)
   Genes: WP_019067419.1 or WP_019075560.1

7. D-lactate dehydrogenase (LDH_D), EC 1.1.1.28
   D-Lactate + NAD+ <-> H+ + NADH + Pyruvate  (cytosol)
   Genes: WP_019067791.1

8. Pyruvate formate lyase (PFL), EC 2.3.1.54
   CoA + Pyruvate -> Acetyl-CoA + Formate  (cytosol)
   Genes: WP_019072562.1 or (WP_019072562.1 and WP_043259929.1)

9. Pyruvate flavodoxin oxidoreductase (PFOR), EC 1.2.7.-, 1.2.7.1
   CoA + H+ + Pyruvate + Flavodoxin (oxidized) - obsolete -> Acetyl-CoA + CO2 + Flavodoxin (reduced) - obsolete  (cytosol)
   Genes: WP_019066120.1 and WP_026178323.1

10. Pyruvate Oxidase (2) (POX2)
   H+ + H2O + 1.5 O2 + Phosphate + Pyruvate -> Acetyl phosphate + CO2 + 2 Hydrogen peroxide  (cytosol)
   Genes: WP_043259424.1

11. Pyruvate decarboxylase (PYRDC), EC 4.1.1.1
   H+ + Pyruvate -> Acetaldehyde + CO2  (cytosol)
   Genes: WP_019066245.1

12. Alcohol dehydrogenase  reverse rxn  acetaldehyde   ethanol (ALCD2ir), EC 1.1.1.71
   Acetaldehyde + H+ + NADH -> Ethanol + NAD+  (cytosol)
   Genes: WP_019069274.1 or WP_019070820.1 or WP_019072586.1 or WP_026178073.1

13. Alcohol dehydrogenase (ethanol) (ALCD2x), EC 1.1.1.71
   Ethanol + NAD+ <-> Acetaldehyde + H+ + NADH  (cytosol)
   Genes: WP_019069274.1 or WP_019070820.1 or WP_019072586.1 or WP_019072696.1 or WP_019075560.1 or WP_026178073.1

14. L LACD (L_LACD)
   L-Lactate + 2 Ferricytochrome c -> Pyruvate + 2 Ferrocytochrome c C42H53FeN8O6S2  (cytosol)
   Genes: WP_019068049.1

15. Oxaloacetate decarboxylase (OAADC), EC 4.1.1.3
   H+ + Oxaloacetate -> CO2 + Pyruvate  (cytosol)
   Genes: WP_019067207.1

Genes: WP_019068102.1, WP_019070180.1, WP_019073128.1, WP_019066498.1, WP_019070288.1, WP_019070817.1, WP_019069274.1, WP_019070820.1, WP_019072586.1, WP_026178073.1, WP_019072696.1, WP_019075560.1, WP_019067419.1, WP_019067791.1, WP_019068049.1, WP_019067207.1, WP_019072562.1, WP_043259929.1, WP_019066120.1, WP_026178323.1, WP_043259424.1, WP_019073127.1, WP_019066245.1